Carbohydrate-active enzymes of one genome, by CAZy family (locus or protein name [GenBank protein]).
Glycoside Hydrolases (GH) in 14 proteins; GlycosylTransferases (GT) in 22 proteins; Polysaccharide Lyases (PL) in 1 proteins; Carbohydrate Esterases (CE) in 2 proteins; Carbohydrate-Binding Modules (CBM) in 6 proteins

GH1 (2): JMD81_01200 [QSU85165.1]; JMD81_10805 (LacG) [QSU84432.1]
GH13 (2): JMD81_07280 [QSU83803.1]; JMD81_02190 (TreC) [QSU85342.1]
GH32 (1): JMD81_10025 [QSU84290.1]
GH73 (4): JMD81_08645 [QSU84048.1]; JMD81_13225 [QSU84883.1]; JMD81_04425 [QSU85753.1]; JMD81_11400 [QSU84546.1]
GH170 (1): JMD81_00840 [QSU85095.1]
GHnc (4): JMD81_12805 (IsaA) [QSU84805.1]; JMD81_00385 [QSU85014.1]; JMD81_09655 [QSU84224.1]; JMD81_10325 (SceD) [QSU84345.1]
GT2 (5): JMD81_01160 (TarS) [QSU85157.1]; JMD81_03140 [QSU85510.1]; JMD81_13335 (PgaC) [QSU84903.1]; JMD81_12775 (CrtQ) [QSU84800.1]; JMD81_03465 (CsbB) [QSU85572.1]
GT4 (8): JMD81_00675 [QSU85066.1]; JMD81_00690 (Cap8L) [QSU85069.1]; JMD81_02720 [QSU85434.1]; JMD81_07020 (BshA) [QSU83754.1]; JMD81_04780 [QSU85812.1]; JMD81_13245 (GtfA) [QSU84887.1]; JMD81_00530 [QSU85041.1]; JMD81_02715 [QSU85433.1]
GT8 (1): JMD81_13240 (GtfB) [QSU84886.1]
GT26 (1): JMD81_03120 [QSU85506.1]
GT28 (2): JMD81_06815 [QSU83718.1]; JMD81_04665 [QSU85794.1]
GT51 (3): JMD81_09215 (SgtB) [QSU84144.1]; JMD81_08395 [QSU84002.1]; JMD81_06980 [QSU83747.1]
GT119 (2): JMD81_05180 (FtsW) [QSU85886.1]; JMD81_10270 [QSU84334.1]
PL8 (1): JMD81_10880 (HysA) [QSU84447.1]
CE4 (1): JMD81_13345 (IcaB) [QSU84905.1]
CE9 (1): JMD81_03450 (NagA) [QSU85569.1]
CBM50 (4): JMD81_07140 (EbpS) [QSU83776.1]; JMD81_03745 [QSU85625.1]; JMD81_00430 (SpA) [QSU85021.1]; JMD81_05875 [QSU86012.1]
CBM50+CBM50 (1): JMD81_03265 [QSU85534.1]
CBM50+CBM50+CBM50 (1): JMD81_02135 (AaA) [QSU85333.1]

This is Staphylococcus aureus G34.